Organism: Caenimonas sedimenti. Proteins placed by automatic annotation (unreviewed entries).

Member: phosphoenolpyruvate carboxykinase (GTP) (EC 4.1.1.32). Genes: pckG (FN976_11920, A0A562ZRQ3)
  oxaloacetate + GTP = phosphoenolpyruvate + GDP + CO2 [RHEA:10388]
Member: pyruvate, water dikinase (EC 2.7.9.2). Genes: FN976_00980 (A0A562ZW82), ppsA (FN976_03850, A0A562ZX07)
  pyruvate + ATP + H2O = phosphoenolpyruvate + AMP + phosphate + 2 H(+) [RHEA:11364]
Member: glucose-6-phosphate isomerase (EC 5.3.1.9). Genes: pgi (FN976_23525, A0A562ZIS9)
  alpha-D-glucose 6-phosphate = beta-D-fructose 6-phosphate [RHEA:11816]
Member: triose-phosphate isomerase (EC 5.3.1.1). Genes: tpiA (FN976_21685, A0A562ZJQ9)
  D-glyceraldehyde 3-phosphate = dihydroxyacetone phosphate [RHEA:18585]

Pathway: gluconeogenesis (carbohydrate biosynthesis) in Caenimonas sedimenti.
